A KEGG organism pathway
Organism: Dipodomys spectabilis (banner-tailed kangaroo rat) (Eukaryotes > Animals > Mammals > Rodents)
Projected from a reference pathway through KEGG orthologs, so not all of it need apply to this organism.

[Reaction sequence 1]
(1) 3-Phospho-D-glycerate <=> 3-Phosphonooxypyruvate. 3-Phospho-D-glycerate + NAD+ <=> 3-Phosphonooxypyruvate + NADH + H+ (R01513, EC 1.1.1.95). Catalysed by D-3-phosphoglycerate dehydrogenase / 2-oxoglutarate reductase: Phgdh (122110924).
(2) 3-Phosphonooxypyruvate <=> O-Phospho-L-serine. O-Phospho-L-serine + 2-Oxoglutarate <=> 3-Phosphonooxypyruvate + L-Glutamate (R04173, EC 2.6.1.52). Catalysed by phosphoserine aminotransferase: Psat1 (122095117).
(3) O-Phospho-L-serine => L-Serine. O-Phospho-L-serine + H2O <=> L-Serine + Orthophosphate (R00582, EC 3.1.3.3). Catalysed by phosphoserine phosphatase: Psph (122114817).

[Reaction sequence 2]
(1) Choline => Betaine aldehyde. Choline + Acceptor <=> Betaine aldehyde + Reduced acceptor (R01025, EC 1.1.99.1). Catalysed by choline dehydrogenase: Chdh (122107995).
(2) Betaine aldehyde => Betaine. Betaine aldehyde + NAD+ + H2O <=> Betaine + NADH + 2 H+ (R02565, EC 1.2.1.8). Catalysed by aldehyde dehydrogenase family 7 member A1: Aldh7a1 (122103983). Alternatively: Betaine aldehyde + NADP+ + H2O <=> Betaine + NADPH + 2 H+ (R02566, EC 1.2.1.8). Catalysed by aldehyde dehydrogenase family 7 member A1: Aldh7a1.

[Reaction sequence 3]
(1) Glycine + Lipoylprotein <=> [Protein]-S8-aminomethyldihydrolipoyllysine + CO2 (R03425, EC 1.4.4.2). Catalysed by glycine cleavage system P protein (glycine dehydrogenase): Gldc (122113638).
(2) [Protein]-S8-aminomethyldihydrolipoyllysine + Tetrahydrofolate <=> Dihydrolipoylprotein + 5,10-Methylenetetrahydrofolate + Ammonia (R04125, EC 2.1.2.10). Catalysed by glycine cleavage system T protein (aminomethyltransferase): Amt (122095550).
(3) Dihydrolipoylprotein => Lipoylprotein. Dihydrolipoylprotein + NAD+ <=> Lipoylprotein + NADH + H+ (R03815, EC 1.8.1.4). Catalysed by dihydrolipoyl dehydrogenase: Dld (122111855).
(4) From the substrate of step 2: Glycine + Tetrahydrofolate => Ammonia + 5,10-Methylenetetrahydrofolate. Glycine + Tetrahydrofolate + NAD+ <=> 5,10-Methylenetetrahydrofolate + Ammonia + CO2 + NADH + H+ (R01221, EC 1.4.1.27). Catalysed by glycine cleavage system P protein (glycine dehydrogenase): Gldc; dihydrolipoyl dehydrogenase: Dld; glycine cleavage system T protein (aminomethyltransferase): Amt; glycine cleavage system H protein: Gcsh (122126142).

[Reaction sequence 4]
(1) Betaine => N,N-Dimethylglycine. Betaine + L-Homocysteine <=> N,N-Dimethylglycine + L-Methionine (R02821, EC 2.1.1.5). Catalysed by betaine-homocysteine S-methyltransferase: Bhmt (122117199).
(2) N,N-Dimethylglycine => Sarcosine. N,N-Dimethylglycine + Tetrahydrofolate + Electron-transferring flavoprotein <=> Sarcosine + 5,10-Methylenetetrahydrofolate + Reduced electron-transferring flavoprotein (R01565, EC 1.5.8.4). Catalysed by dimethylglycine dehydrogenase: Dmgdh (122117211).
(3) Sarcosine => Glycine. Sarcosine + Tetrahydrofolate + Electron-transferring flavoprotein <=> Glycine + 5,10-Methylenetetrahydrofolate + Reduced electron-transferring flavoprotein (R00611, EC 1.5.8.3). Catalysed by sarcosine dehydrogenase: Sardh (122108903).

[Reaction sequence 5]
(1) L-Serine + L-Homocysteine => L-Cystathionine. L-Serine + L-Homocysteine <=> L-Cystathionine + H2O (R01290, EC 4.2.1.22). Catalysed by cystathionine beta-synthase: Cbs (122114243).
(2) L-Cystathionine <=> L-Cysteine. L-Cystathionine + H2O <=> L-Cysteine + Ammonia + 2-Oxobutanoate (R01001, EC 4.4.1.1). Catalysed by cystathionine gamma-lyase: Cth (122112414).

[Reaction sequence 6]
(1) L-Arginine => Guanidinoacetate. L-Arginine + Glycine <=> L-Ornithine + Guanidinoacetate (R00565, EC 2.1.4.1). Catalysed by glycine amidinotransferase: Gatm (122114389).
(2) Guanidinoacetate => Creatine. S-Adenosyl-L-methionine + Guanidinoacetate <=> S-Adenosyl-L-homocysteine + Creatine (R01883, EC 2.1.1.2). Catalysed by guanidinoacetate N-methyltransferase: Gamt (122122772).
(3) Creatine => Phosphocreatine. ATP + Creatine <=> ADP + Phosphocreatine (R01881, EC 2.7.3.2). Catalysed by creatine kinase: 122114479, Ckmt2 (122117190), Ckb (122122605); creatine kinase M-type: Ckm (122125895).
(4) Phosphocreatine => Creatinine. Phosphocreatine <=> Creatinine + Orthophosphate (R07420). Non-enzymatic.

[Further reactions]
* Sarcosine => Glycine. Sarcosine + H2O + Oxygen <=> Glycine + Formaldehyde + Hydrogen peroxide (R00610, EC 1.5.3.1). Catalysed by sarcosine oxidase / L-pipecolate oxidase: Pipox (122119191).
* Glycine <=> L-Serine. 5,10-Methylenetetrahydrofolate + Glycine + H2O <=> Tetrahydrofolate + L-Serine (R00945, EC 2.1.2.1). Catalysed by glycine hydroxymethyltransferase: Shmt2 (122124166), Shmt1 (122103227).
* L-Serine => Pyruvate. L-Serine <=> Pyruvate + Ammonia (R00220, EC 4.3.1.17, 4.3.1.19). Catalysed by L-serine/L-threonine ammonia-lyase: Sdsl (122098550), Sds (122098567).
* L-Threonine <=> Glycine. L-Threonine <=> Glycine + Acetaldehyde (R00751, EC 4.1.2.48). Catalysed by threonine aldolase: 122096601, 122097898.
* Glycine => Glyoxylate. Glycine + H2O + Oxygen <=> Glyoxylate + Ammonia + Hydrogen peroxide (R00366, EC 1.4.3.3). Catalysed by D-amino-acid oxidase: Dao (122102679).
* Glycine <=> Sarcosine. S-Adenosyl-L-methionine + Glycine <=> S-Adenosyl-L-homocysteine + Sarcosine (R00367, EC 2.1.1.20). Catalysed by glycine N-methyltransferase: 122101636.
* Glycine <=> L-2-Amino-3-oxobutanoic acid. Acetyl-CoA + Glycine <=> CoA + L-2-Amino-3-oxobutanoic acid (R00371, EC 2.3.1.29). Catalysed by glycine C-acetyltransferase: Gcat (122119129).
* Aminoacetone => Methylglyoxal. Aminoacetone + H2O + Oxygen <=> Methylglyoxal + Ammonia + Hydrogen peroxide (R02529, EC 1.4.3.21, 1.4.3.4). Catalysed by monoamine oxidase: 122110911, Maob (122110938); primary-amine oxidase: 122103597, Aoc3 (122103201).
* Glycine <=> Glyoxylate. Glycine + 2-Oxoglutarate <=> Glyoxylate + L-Glutamate (R00372, EC 2.6.1.44). Catalysed by alanine-glyoxylate transaminase / (R)-3-amino-2-methylpropionate-pyruvate transaminase: Agxt2 (122116999); alanine-glyoxylate transaminase / serine-glyoxylate transaminase / serine-pyruvate transaminase: Agxt (122115671).
* Glycine => 5-Aminolevulinate. Succinyl-CoA + Glycine <=> 5-Aminolevulinate + CoA + CO2 (R00830, EC 2.3.1.37). Catalysed by 5-aminolevulinate synthase: Alas1 (122095701), Alas2 (122112013).
* Glycine <=> L-Allothreonine. L-Allothreonine <=> Glycine + Acetaldehyde (R06171, EC 4.1.2.48). Catalysed by threonine aldolase: 122096601, 122097898.
* L-Threonine => 2-Oxobutanoate. L-Threonine <=> 2-Oxobutanoate + Ammonia (R00996, EC 4.3.1.19). Catalysed by L-serine/L-threonine ammonia-lyase: Sdsl, Sds.
* L-Serine <=> Hydroxypyruvate. L-Serine + Pyruvate <=> Hydroxypyruvate + L-Alanine (R00585, EC 2.6.1.51). Catalysed by alanine-glyoxylate transaminase / serine-glyoxylate transaminase / serine-pyruvate transaminase: Agxt.
* L-Serine <=> Glycine. L-Serine + Glyoxylate <=> Hydroxypyruvate + Glycine (R00588, EC 2.6.1.45). Catalysed by alanine-glyoxylate transaminase / serine-glyoxylate transaminase / serine-pyruvate transaminase: Agxt.
* L-Serine <=> D-Serine (R00589, EC 5.1.1.18). Catalysed by serine racemase: Srr (122100463).
* L-Serine => L-Cysteine. L-Serine + Hydrogen sulfide <=> L-Cysteine + H2O (R00891, EC 4.2.1.22). Catalysed by cystathionine beta-synthase: Cbs.
* D-Glycerate <=> Hydroxypyruvate. D-Glycerate + NAD+ <=> Hydroxypyruvate + NADH + H+ (R01388, EC 1.1.1.81). Catalysed by glyoxylate/hydroxypyruvate reductase: Grhpr (122122992).
* D-Glycerate <=> Hydroxypyruvate. D-Glycerate + NADP+ <=> Hydroxypyruvate + NADPH + H+ (R01392, EC 1.1.1.79, 1.1.1.81). Catalysed by glyoxylate/hydroxypyruvate reductase: Grhpr.
* D-Glycerate => 2-Phospho-D-glycerate. D-Glycerate + ATP <=> 2-Phospho-D-glycerate + ADP (R08572, EC 2.7.1.165). Catalysed by glycerate 2-kinase: Glyctk (122095721).
* 2-Phospho-D-glycerate <=> 3-Phospho-D-glycerate (R01518, EC 5.4.2.11). Catalysed by 2,3-bisphosphoglycerate-dependent phosphoglycerate mutase: Pgam2 (122128051), Pgam1 (122115715); bisphosphoglycerate/phosphoglycerate mutase: Bpgm (122099556), 122125320.

[Compounds on the reference map, across all species]
CO2; Ammonia; Pyruvate; Glycine; Glyoxylate; L-Aspartate; L-Serine; L-Tryptophan; L-Cysteine; Tetrahydrofolate; 2-Oxobutanoate; Choline; 5,10-Methylenetetrahydrofolate; Hydroxypyruvate; L-Threonine; 3-Phospho-D-glycerate; Sarcosine; D-Glycerate; L-Homoserine; Creatine; 5-Aminolevulinate; L-Aspartate 4-semialdehyde; Methylglyoxal; Betaine aldehyde; Guanidinoacetate; 2-Phospho-D-glycerate; Betaine; D-Serine; 1,3-Diaminopropane; O-Phospho-L-serine; N,N-Dimethylglycine; O-Phospho-L-homoserine; [Protein]-S8-aminomethyldihydrolipoyllysine; Aminoacetone; Lipoylprotein; L-Cystathionine; Phosphatidylserine; Dihydrolipoylprotein; 4-Phospho-L-aspartate; (R)-1-Aminopropan-2-ol; 3-Phosphonooxypyruvate; L-2,4-Diaminobutanoate; L-2-Amino-3-oxobutanoic acid; L-Allothreonine; Ectoine; N(gamma)-Acetyldiaminobutyrate; 5-Hydroxyectoine; N(alpha)-Acetyl-L-2,4-diaminobutyrate

This pathway is Glycine, serine and threonine metabolism - Dipodomys spectabilis (banner-tailed kangaroo rat).
KEGG pathway dsp00260
Class: Metabolism > Amino acid metabolism

Serine is derived from 3-phospho-D-glycerate, an intermediate of glycolysis, and glycine is derived from serine. Threonine is an essential amino acid, which animals cannot synthesize. In bacteria and plants, threonine is derived from aspartate.

[Modules complete in this genome]
* Serine biosynthesis, glycerate-3P => serine (M00020)
* Cysteine biosynthesis, homocysteine + serine => cysteine (M00338)
* Creatine pathway (M00047)
* Betaine biosynthesis, choline => betaine (M00555)
* Glycine cleavage system (M00621)
* Betaine metabolism, animals, betaine => glycine (M00974)

[Related pathways]
* Glycolysis / Gluconeogenesis; Citrate cycle (TCA cycle); Purine metabolism; Alanine, aspartate and glutamate metabolism; Cysteine and methionine metabolism; Valine, leucine and isoleucine biosynthesis; Arginine and proline metabolism; D-Amino acid metabolism; Glycerophospholipid metabolism; Sphingolipid metabolism; Pyruvate metabolism; Glyoxylate and dicarboxylate metabolism; Propanoate metabolism; Porphyrin metabolism; Sulfur metabolism
